Urea degradation in Vibrio albus

Class: Nitrogen metabolism. Proteins placed by automatic annotation (unreviewed entries).

Sub-pathway: CO(2) and NH(3) from urea (urease route)
Step 1 of 1: urease (EC 3.5.1.5). Genes: ureC (DI392_10755, A0A2U3B938), ureB (DI392_10750, A0A2U3B9A2), ureA (DI392_10745, A0A2U3B9D1)
  urea + 2 H2O + H(+) = hydrogencarbonate + 2 NH4(+) [RHEA:20557]
